Lanosterol biosynthesis in Xenopus laevis

Class: Terpene metabolism. Proteins placed by automatic annotation (unreviewed entries).

Sub-pathway: lanosterol from farnesyl diphosphate
Step 1 of 3: squalene synthase (EC 2.5.1.21). Genes: fdft1.S (A0A1L8G5S0)
  2 (2E,6E)-farnesyl diphosphate + NADPH + H(+) = squalene + 2 diphosphate + NADP(+) [RHEA:32295]
  2 (2E,6E)-farnesyl diphosphate + NADH + H(+) = squalene + 2 diphosphate + NAD(+) [RHEA:32299]
  presqualene diphosphate + NADPH + H(+) = squalene + diphosphate + NADP(+) [RHEA:22232]
  2 (2E,6E)-farnesyl diphosphate = presqualene diphosphate + diphosphate [RHEA:22672]
  presqualene diphosphate + NADH + H(+) = squalene + diphosphate + NAD(+) [RHEA:22228]
Step 1 of 3: squalene synthase (EC 2.5.1.21). Genes: fdft1.L (A0A8J0V9S5)
  2 (2E,6E)-farnesyl diphosphate + NADPH + H(+) = squalene + 2 diphosphate + NADP(+) [RHEA:32295]
  2 (2E,6E)-farnesyl diphosphate + NADH + H(+) = squalene + 2 diphosphate + NAD(+) [RHEA:32299]
  2 (2E,6E)-farnesyl diphosphate = presqualene diphosphate + diphosphate [RHEA:22672]
  presqualene diphosphate + NADH + H(+) = squalene + diphosphate + NAD(+) [RHEA:22228]
  presqualene diphosphate + NADPH + H(+) = squalene + diphosphate + NADP(+) [RHEA:22232]
Step 1 of 3: squalene synthase (EC 2.5.1.21). Genes: fdft1.L (A0A8J0VI94)
  2 (2E,6E)-farnesyl diphosphate + NADH + H(+) = squalene + 2 diphosphate + NAD(+) [RHEA:32299]
  2 (2E,6E)-farnesyl diphosphate + NADPH + H(+) = squalene + 2 diphosphate + NADP(+) [RHEA:32295]
  presqualene diphosphate + NADPH + H(+) = squalene + diphosphate + NADP(+) [RHEA:22232]
  presqualene diphosphate + NADH + H(+) = squalene + diphosphate + NAD(+) [RHEA:22228]
  2 (2E,6E)-farnesyl diphosphate = presqualene diphosphate + diphosphate [RHEA:22672]
Step 2 of 3: squalene monooxygenase (EC 1.14.14.17). Genes: sqle.S (A0A1L8FTY1), sqle.L (A0A1L8G049)
  squalene + reduced [NADPH--hemoprotein reductase] + O2 = (S)-2,3-epoxysqualene + oxidized [NADPH--hemoprotein reductase] + H2O + H(+) [RHEA:25282]
